A KEGG organism pathway
Organism: Sporosarcina pasteurii (Prokaryotes > Bacteria > Bacilli > Sporosarcina)
Derived from the reference map by orthology, which does not show that the pathway is active here.
Only part of this genome's gene assignments is listed here.

[Reaction sequence 1]
(1) Phosphoenolpyruvate + D-Erythrose 4-phosphate => 2-Dehydro-3-deoxy-D-arabino-heptonate 7-phosphate. Phosphoenolpyruvate + D-Erythrose 4-phosphate + H2O <=> 2-Dehydro-3-deoxy-D-arabino-heptonate 7-phosphate + Orthophosphate (R01826, EC 2.5.1.54). Catalysed by 3-deoxy-7-phosphoheptulonate synthase / chorismate mutase: aroF (E2C16_02570).
(2) 2-Dehydro-3-deoxy-D-arabino-heptonate 7-phosphate => 3-Dehydroquinate. 2-Dehydro-3-deoxy-D-arabino-heptonate 7-phosphate <=> 3-Dehydroquinate + Orthophosphate (R03083, EC 4.2.3.4). Catalysed by 3-dehydroquinate synthase: E2C16_07435.
(3) 3-Dehydroquinate <=> 3-Dehydroshikimate. 3-Dehydroquinate <=> 3-Dehydroshikimate + H2O (R03084, EC 4.2.1.10). Catalysed by 3-dehydroquinate dehydratase II: aroQ (E2C16_06060).
(4) 3-Dehydroshikimate <=> Shikimate. Shikimate + NADP+ <=> 3-Dehydroshikimate + NADPH + H+ (R02413, EC 1.1.1.25). Catalysed by shikimate dehydrogenase: aroE (E2C16_06560).
(5) Shikimate => Shikimate 3-phosphate. ATP + Shikimate <=> ADP + Shikimate 3-phosphate (R02412, EC 2.7.1.71). Catalysed by shikimate kinase: E2C16_06140.
(6) Shikimate 3-phosphate <=> 5-O-(1-Carboxyvinyl)-3-phosphoshikimate. Phosphoenolpyruvate + Shikimate 3-phosphate <=> Orthophosphate + 5-O-(1-Carboxyvinyl)-3-phosphoshikimate (R03460, EC 2.5.1.19). Catalysed by 3-phosphoshikimate 1-carboxyvinyltransferase: aroA (E2C16_07415).
(7) 5-O-(1-Carboxyvinyl)-3-phosphoshikimate => Chorismate. 5-O-(1-Carboxyvinyl)-3-phosphoshikimate <=> Chorismate + Orthophosphate (R01714, EC 4.2.3.5). Catalysed by chorismate synthase: aroC (E2C16_07440).

[Reaction sequence 2]
(1) Chorismate => Anthranilate. Chorismate + Ammonia <=> Anthranilate + Pyruvate + H2O (R00985, EC 4.1.3.27). Catalysed by anthranilate synthase component I: E2C16_13690. Alternatively: Chorismate + L-Glutamine <=> Anthranilate + Pyruvate + L-Glutamate (R00986, EC 4.1.3.27). Catalysed by anthranilate synthase component I: E2C16_13690.
(2) Anthranilate <=> N-(5-Phospho-D-ribosyl)anthranilate. N-(5-Phospho-D-ribosyl)anthranilate + Diphosphate <=> Anthranilate + 5-Phospho-alpha-D-ribose 1-diphosphate (R01073, EC 2.4.2.18). Catalysed by anthranilate phosphoribosyltransferase: trpD (E2C16_13695).
(3) N-(5-Phospho-D-ribosyl)anthranilate <=> 1-(2-Carboxyphenylamino)-1-deoxy-D-ribulose 5-phosphate (R03509, EC 5.3.1.24). Catalysed by phosphoribosylanthranilate isomerase: E2C16_13705.
(4) 1-(2-Carboxyphenylamino)-1-deoxy-D-ribulose 5-phosphate <=> Indoleglycerol phosphate. 1-(2-Carboxyphenylamino)-1-deoxy-D-ribulose 5-phosphate <=> Indoleglycerol phosphate + CO2 + H2O (R03508, EC 4.1.1.48). Catalysed by indole-3-glycerol phosphate synthase: trpC (E2C16_13700).
(5) Indoleglycerol phosphate <=> L-Tryptophan. L-Serine + Indoleglycerol phosphate <=> L-Tryptophan + D-Glyceraldehyde 3-phosphate + H2O (R02722, EC 4.2.1.20). Catalysed by tryptophan synthase alpha chain: E2C16_13715; tryptophan synthase beta chain: trpB (E2C16_13710).

[Reaction sequence 3]
(1) Chorismate <=> Prephenate (R01715, EC 5.4.99.5). Catalysed by chorismate mutase: aroH (E2C16_07430); chorismate mutase: E2C16_04940; 3-deoxy-7-phosphoheptulonate synthase / chorismate mutase: aroF.
(2) Prephenate => Phenylpyruvate. Prephenate <=> Phenylpyruvate + H2O + CO2 (R01373, EC 4.2.1.51). Catalysed by prephenate dehydratase: pheA (E2C16_04945).
(3) Phenylpyruvate <=> L-Phenylalanine. L-Phenylalanine + 2-Oxoglutarate <=> Phenylpyruvate + L-Glutamate (R00694, EC 2.6.1.1, 2.6.1.9). Catalysed by aspartate aminotransferase: E2C16_07320; histidinol-phosphate aminotransferase: E2C16_07425.

[Reaction sequence 4]
(1) Chorismate <=> Prephenate. Reaction R01715 (aroH, E2C16_04940, aroF), as in step 1 of reaction sequence 3.
(2) Prephenate <=> 3-(4-Hydroxyphenyl)pyruvate. Prephenate + NAD+ <=> 3-(4-Hydroxyphenyl)pyruvate + CO2 + NADH + H+ (R01728, EC 1.3.1.12). Catalysed by prephenate dehydrogenase: E2C16_07420.
(3) 3-(4-Hydroxyphenyl)pyruvate <=> L-Tyrosine. L-Tyrosine + 2-Oxoglutarate <=> 3-(4-Hydroxyphenyl)pyruvate + L-Glutamate (R00734, EC 2.6.1.1, 2.6.1.9). Catalysed by aspartate aminotransferase: E2C16_07320; histidinol-phosphate aminotransferase: E2C16_07425.

[Further reactions]
L-Arogenate => L-Phenylalanine. L-Arogenate <=> L-Phenylalanine + H2O + CO2 (R00691, EC 4.2.1.51). Catalysed by prephenate dehydratase: pheA.
Indoleglycerol phosphate <=> Indole. Indoleglycerol phosphate <=> Indole + D-Glyceraldehyde 3-phosphate (R02340, EC 4.2.1.20). Catalysed by tryptophan synthase alpha chain: E2C16_13715; tryptophan synthase beta chain: trpB.
Indole => L-Tryptophan. L-Serine + Indole <=> L-Tryptophan + H2O (R00674, EC 4.2.1.20). Catalysed by tryptophan synthase alpha chain: E2C16_13715; tryptophan synthase beta chain: trpB.

Name of this pathway: Phenylalanine, tyrosine and tryptophan biosynthesis - Sporosarcina pasteurii
KEGG pathway spae00400
Class: Metabolism > Amino acid metabolism

[Modules complete in this genome]
Shikimate pathway, phosphoenolpyruvate + erythrose-4P => chorismate (M00022)
